Organism: Thermaerobacillus caldiproteolyticus. Proteins placed by automatic annotation (unreviewed entries).

Sub-pathway: ppGpp from GTP
Step 1 of 2: GTP diphosphokinase (EC 2.7.6.5). Genes: HNR31_000369 (A0A7V9Z3Z0)
  GTP + ATP = guanosine 3'-diphosphate 5'-triphosphate + AMP [RHEA:22088]

Not placed at a step:
Other members. Genes: HNR31_003401 (A0A7V9Z9P9), HNR31_001715 (A0A7W0C081)

Pathway: ppGpp biosynthesis (purine metabolism) in Thermaerobacillus caldiproteolyticus.
